Dimethylallyl diphosphate biosynthesis in Bacillus aquiflavi

Class: Isoprenoid biosynthesis. Proteins placed by automatic annotation (unreviewed entries).

Sub-pathway: dimethylallyl diphosphate from (2E)-4-hydroxy-3-methylbutenyl diphosphate
Step 1 of 1: 4-hydroxy-3-methylbut-2-enyl diphosphate reductase (EC 1.17.7.4). Genes: ispH (G4D64_01535, A0A6B3VV60)
  dimethylallyl diphosphate + 2 oxidized [2Fe-2S]-[ferredoxin] + H2O = (2E)-4-hydroxy-3-methylbut-2-enyl diphosphate + 2 reduced [2Fe-2S]-[ferredoxin] + 2 H(+) [RHEA:24825]
  isopentenyl diphosphate + 2 oxidized [2Fe-2S]-[ferredoxin] + H2O = (2E)-4-hydroxy-3-methylbut-2-enyl diphosphate + 2 reduced [2Fe-2S]-[ferredoxin] + 2 H(+) [RHEA:24488]
